A KEGG organism pathway
Organism: Salvelinus sp. IW2-2015 (Arctic char) (Eukaryotes > Animals > Fishes > other Teleostei)
Genes are placed on KEGG's reference pathway by orthology. The organism may not use every step.

## Interactions and regulation (reference wiring, genes placed by orthology)
- casp3b/111974694 [CASP3]/112068696 [CASP3] activates 112070719 [XKR9]/111966656 [XKR4_6_7]/111977273 [XKR4_6_7].
- casp3b/111974694 [CASP3]/112068696 [CASP3] inhibits atp8a1 group (atp8a1, atp8a2, atp11c, 111953848 [DRS2], 111968963 [DRS2], 111959838 [ATP11], 111965490 [ATP11], 111965668 [ATP11], 111972240 [ATP11], 111975757 [ATP11], 112073349 [ATP11]).
- 112070719 [XKR9]/111966656 [XKR4_6_7]/111977273 [XKR4_6_7] binds 111952490 [BSG]/111975350 [BSG].
- 112070719 [XKR9]/111966656 [XKR4_6_7]/111977273 [XKR4_6_7] changes state to Phosphatidylserine.
- Phosphatidylserine binds gas6, pros1, 111955450 [ADGRB1]/111964616 [ADGRB1], 111981786 [HAVCR1] and stab2.
- gas6 binds mertka, 111950320 [AXL] and tyro3/111963478 [TYRO3].
- mertka indirectly activates mapk3/111971459 [ERK].
- mapk3/111971459 [ERK] indirectly induces expression of ptgs2b group (ptgs2b, 111956708 [PTGS2], 111971482 [PTGS2], 111979383 [PTGS2]) and atp2a1l group (atp2a1l, atp2a1, 111957697 [ATP2A], 111961687 [ATP2A], 111963967 [ATP2A], 111971456 [ATP2A], 111974497 [ATP2A], 111980465 [ATP2A], si:dkey-28b4.8).
- ptgs2b group indirectly activates Prostaglandin E2.
- Prostaglandin E2 activates 111954183 [PTGER2]/112068208 [PTGER2]/111956508 [PTGER4].
- 111954183 [PTGER2]/112068208 [PTGER2]/111956508 [PTGER4] indirectly activates creb1b/112073124 [CREB1].
- creb1b/112073124 [CREB1] induces expression of 111950026 [TGFB1]/111964258 [TGFB1]/112070992 [TGFB1].
- atp2a1l group indirectly inhibits camk2d1 group (camk2d1, camk2b1, 111951177 [CAMK2], 111951816 [CAMK2], 111955361 [CAMK2], 111960905 [CAMK2], 111964725 [CAMK2], 111967811 [CAMK2], 111977542 [CAMK2]).
- camk2d1 group phosphorylates mapk12a group (mapk12a, mapk13, mapk14a, 111949493 [P38], 111949504 [P38], 111951416 [P38], 111951418 [P38], 111962512 [P38], 111966845 [P38], 111966852 [P38], 111969695 [P38], 111970954 [P38], 111976670 [P38]).
- mapk12a group phosphorylates 111966168 [MAPKAPK2]/111972575 [MAPKAPK2].
- 111966168 [MAPKAPK2]/111972575 [MAPKAPK2] changes state to alox5a (phosphorylation).
- 111950320 [AXL] binds elmo1/111955848 [ELMO1].
- tyro3/111963478 [TYRO3] binds elmo1/111955848 [ELMO1].
- pros1 binds mertka and tyro3/111963478 [TYRO3].
- 111955450 [ADGRB1]/111964616 [ADGRB1] binds elmo1/111955848 [ELMO1].
- 111981786 [HAVCR1] activates 111967957 [RAC1]/111977410 [RAC1].
- stab2 binds 111976375 [GULP1].
- 111976375 [GULP1] activates 111967957 [RAC1]/111977410 [RAC1].
- atp8a1 group changes state to Phosphatidylserine.
- ATP binds 112074398 [P2RY2]/111972329 [P2RY12]/112072248 [P2RY12].
- UTP binds 112074398 [P2RY2]/111972329 [P2RY12]/112072248 [P2RY12].
- Sphingosine 1-phosphate binds s1pr1/111975789 [S1PR1].
- s1pr1/111975789 [S1PR1] activates nfatc3b group (nfatc3b, nfatc3a, nfatc4, 111961710 [NFATC2], 111966754 [NFATC2], 111976218 [NFATC2], 111956111 [NFATC1], 111965266 [NFATC1], 111952638 [NFATC3], 111979577 [NFATC4]).
- nfatc3b group induces expression of hif1al2 group (hif1al2, hif1ab, 111949752 [HIF1A], 111963342 [HIF1A], 111982824 [HIF1A], 112075351 [ARNT]).
- hif1al2 group induces expression of 111950058 [EPO] group (111950058 [EPO], 111964132 [EPO], 112069794 [EPO], 112072786 [EPO]).
- 111950058 [EPO] group binds epor.
- epor activates jak2b/111961256 [JAK2]/111980849 [JAK2].
- jak2b/111961256 [JAK2]/111980849 [JAK2] phosphorylates mapk3/111971459 [ERK].
- mapk3/111971459 [ERK] activates 111966692 [CEBPB]/111976474 [CEBPB].
- 111966692 [CEBPB]/111976474 [CEBPB] induces expression of pparg/111966207 [NR1C3].
- pparg/111966207 [NR1C3] binds rxrga group (rxrga, rxra, 111960836 [RXRA], 111964535 [RXRA], 111979347 [RXRA]).
- pparg/111966207 [NR1C3] induces expression of mertka, gas6 and 111955705 [CD36]/112068599 [CD36].
- thbs1b group (thbs1b, 111968762 [THBS1], 112069670 [THBS1], 112080561 [THBS1]) binds 111955705 [CD36]/112068599 [CD36].
- 111955705 [CD36]/112068599 [CD36] indirectly activates map2k2b group (map2k2b, 111972098 [MAP2K2], 111975763 [MAP2K2], 111978999 [MAP2K2]).
- map2k2b group phosphorylates mapk3/111971459 [ERK].
- ano7 group (ano7, 111955679 [ANO4], 111969468 [ANO5], 111966539 [ANO7], 111969465 [ANO9]) changes state to Phosphatidylserine.
- calr3a group (calr3a, calr, calr3b, 111957194 [CALR], 111975319 [CALR], 111979208 [CALR]) binds 111966053 [LRP1]/111966124 [LRP1]/112071665 [LRP1] and 112072903 [C1QG].
- 112072903 [C1QG] binds 111966053 [LRP1]/111966124 [LRP1]/112071665 [LRP1].
- 111966053 [LRP1]/111966124 [LRP1]/112071665 [LRP1] binds 111976375 [GULP1].
- pecam1a/pecam1b/112070690 [PECAM1] binds pecam1a/pecam1b/112070690 [PECAM1].
- pecam1a/pecam1b/112070690 [PECAM1] activates 112074551 [PTPN6]/112081040 [PTPN6].
- itgav binds itgb5 group (itgb5, 112068256 [ITGB3], 112068719 [ITGB3], 111959562 [ITGB5]).
- itgb5 group binds 111955697 [PTK2]/111970529 [PTK2].
- 111955697 [PTK2]/111970529 [PTK2] phosphorylates bcar1/111962362 [BCAR1].
- bcar1/111962362 [BCAR1] binds 111950713 [CRK] group (111950713 [CRK], 111960498 [CRK], 111961672 [CRK], 111963980 [CRK], 111981973 [CRK], 111982820 [CRK]).
- adam17a group (adam17a, adam17b, adam10a, adam9a, 111968888 [ADAM17], si:ch1073-396h14.1, 111969384 [ADAM10], 112068468 [ADAM10]) inhibits mertka.
- megf10 binds 112072903 [C1QG] and 111976375 [GULP1].
- 111959146 [SIRPA_B1_G] activates 112074551 [PTPN6]/112081040 [PTPN6], 111966362 [PTPN11] group (111966362 [PTPN11], 111976610 [PTPN11], 111980032 [PTPN11], 112072408 [PTPN11]) and pecam1a/pecam1b/112070690 [PECAM1].
- rab5c/111955731 [RAB5A]/111981322 [RAB5C] binds vps11 group (vps11, vps33a, si:ch211-266g18.9, 112073502 [VPS18], 111974751 [VPS33A]).
- S-Adenosyl-L-methionine activates dnmt3ab/111963070 [DNMT3].
- dnmt3ab/111963070 [DNMT3] indirectly inhibits dusp2 group (dusp2, dusp5, 111951978 [DUSP2S], 111961388 [DUSP2S], 111962155 [DUSP2S], 111966213 [DUSP2S], 111971971 [DUSP2S], 111976614 [DUSP2S], si:ch211-195b15.8, 111982099 [DUSP2S], 112072270 [DUSP2S], 112079554 [DUSP2S], 112079555 [DUSP2S]).
- dusp2 group inhibits mapk3/111971459 [ERK].
- NAD+ activates 111951852 [SIRT1]/111978286 [SIRT1].
- 111951852 [SIRT1]/111978286 [SIRT1] activates pbx1b group (pbx1b, 111956757 [PBX1], 111979232 [PBX1], 112070953 [PBX1]).
- pbx1b group induces expression of 112073524 [IL10].
- vps33a group (vps11, vps33a, 112073502 [VPS18], 111974751 [VPS33A]) binds 111957488 [RAB7A] group (111957488 [RAB7A], 111961782 [RAB7A], 111963888 [RAB7A], 111966581 [RAB7A], 111969921 [RAB7A], 111970110 [RAB7A], 112071683 [RAB7A]).
- lipf/111967767 [LIPA] activates 111969202 [NR1H3]/111974002 [NR1H3] and ppardb group (ppardb, pparg, 111963101 [NR1C2], 111970368 [NR1C2], 111966207 [NR1C3]).
- 111969202 [NR1H3]/111974002 [NR1H3] induces expression of 111950026 [TGFB1]/111964258 [TGFB1]/112070992 [TGFB1].
- 111952180 [LYPLA3]/111962274 [LYPLA3] activates ppardb group.

## Genes
- 111962590: cytochrome b-c1 complex subunit Rieske, mitochondrial [K00411; EC 7.1.1.8]
- uqcrfs1 (111969259): cytochrome b-c1 complex subunit Rieske, mitochondrial [K00411; EC 7.1.1.8]
- 111974636: cytochrome b-c1 complex subunit Rieske, mitochondrial [K00411; EC 7.1.1.8]
- alox5a (111978799): arachidonate 5-lipoxygenase isoform X2 [K00461; EC 1.13.11.34]
- 111967767: lysosomal acid lipase/cholesteryl ester hydrolase-like [K01052; EC 3.1.1.13]
- lipf (111978081): lysosomal acid lipase/cholesteryl ester hydrolase [K01052; EC 3.1.1.13]
- 111959666: caspase-1 isoform X1 [K01370; EC 3.4.22.36]
- 111982518: caspase-1 [K01370; EC 3.4.22.36]
- arg1 (111967736): arginase-1 [K01476; EC 3.5.3.1]
- 111978556: arginase-1 [K01476; EC 3.5.3.1]
- arg2 (112077245): arginase-2, mitochondrial-like [K01476; EC 3.5.3.1]
- 111963390: ornithine decarboxylase 1 [K01581; EC 4.1.1.17]
- 111968602: ornithine decarboxylase 1 [K01581; EC 4.1.1.17]
- casp3b (111967296): caspase-3-like isoform X1 [K02187; EC 3.4.22.56]
- 111974694: caspase-3 [K02187; EC 3.4.22.56]
- 112068696: caspase-3-like [K02187; EC 3.4.22.56]
- pros1 (112079144): protein S [K03908]
- 112072903: complement C1q subcomponent subunit C [K03988]
- 111954183: prostaglandin E2 receptor EP2 subtype-like [K04259]
- 112068208: prostaglandin E2 receptor EP2 subtype-like [K04259]
- 111956508: prostaglandin E2 receptor EP4 subtype-like [K04261]
- 112074398: P2Y purinoceptor 2-like [K04269]
- s1pr1 (111952900): sphingosine 1-phosphate receptor 1 [K04288]
- 111975789: sphingosine 1-phosphate receptor 1 [K04288]
- 111972329: P2Y purinoceptor 12-like [K04298]
- 112072248: P2Y purinoceptor 12-like [K04298]
- map2k2b (111956577): dual specificity mitogen-activated protein kinase kinase 2 [K04369; EC 2.7.12.2]
- 111972098: dual specificity mitogen-activated protein kinase kinase 2 [K04369; EC 2.7.12.2]
- 111975763: dual specificity mitogen-activated protein kinase kinase 2 [K04369; EC 2.7.12.2]
- 111978999: dual specificity mitogen-activated protein kinase kinase 2-like [K04369; EC 2.7.12.2]
- 111971459: LOW QUALITY PROTEIN: mitogen-activated protein kinase 1-like [K04371; EC 2.7.11.24]
- mapk3 (111982013): mitogen-activated protein kinase 1 [K04371; EC 2.7.11.24]
- 111967957: Ras-related C3 botulinum toxin substrate 1 [K04392]
- 111977410: Ras-related C3 botulinum toxin substrate 1 [K04392]
- 111961772: caspase-3-like [K04397; EC 3.4.22.60]
- 111963622: caspase-7 [K04397; EC 3.4.22.60]
- casp7 (111976969): caspase-7 isoform X1 [K04397; EC 3.4.22.60]
- 111950713: C-crk adapter molecule crk [K04438]
- 111960498: C-crk adapter molecule crk [K04438]
- 111961672: C-crk adapter molecule crk [K04438]
- 111963980: C-crk adapter molecule crk [K04438]
- 111981973: C-crk adapter molecule crk [K04438]
- 111982820: C-crk adapter molecule crk [K04438]
- 111949493: mitogen-activated protein kinase 12 [K04441; EC 2.7.11.24]
- 111949504: mitogen-activated protein kinase 11-like isoform X1 [K04441; EC 2.7.11.24]
- 111951416: mitogen-activated protein kinase 12 [K04441; EC 2.7.11.24]
- 111951418: mitogen-activated protein kinase 11 [K04441; EC 2.7.11.24]
- mapk12a (111952389): mitogen-activated protein kinase 12 isoform X1 [K04441; EC 2.7.11.24]
- 111962512: mitogen-activated protein kinase 12 [K04441; EC 2.7.11.24]
- mapk13 (111966361): mitogen-activated protein kinase 13 isoform X1 [K04441; EC 2.7.11.24]
- 111966845: mitogen-activated protein kinase 14A isoform X1 [K04441; EC 2.7.11.24]
- 111966852: mitogen-activated protein kinase 14A [K04441; EC 2.7.11.24]
- 111969695: mitogen-activated protein kinase 14A-like [K04441; EC 2.7.11.24]
- 111970954: mitogen-activated protein kinase 14A [K04441; EC 2.7.11.24]
- 111976670: mitogen-activated protein kinase 12-like isoform X1 [K04441; EC 2.7.11.24]
- mapk14a (111976697): mitogen-activated protein kinase 14A isoform X1 [K04441; EC 2.7.11.24]
- 111966168: MAP kinase-activated protein kinase 2 [K04443; EC 2.7.11.1]
- 111972575: MAP kinase-activated protein kinase 2 isoform X1 [K04443; EC 2.7.11.1]
- 111956111: nuclear factor of activated T-cells, cytoplasmic 1-like [K04446]
- 111965266: nuclear factor of activated T-cells, cytoplasmic 1-like [K04446]
- 111961256: tyrosine-protein kinase JAK2 isoform X1 [K04447; EC 2.7.10.2]
- jak2b (111973842): tyrosine-protein kinase JAK2 [K04447; EC 2.7.10.2]
- 111980849: tyrosine-protein kinase JAK2 [K04447; EC 2.7.10.2]
- 111951978: probable rhodanese domain-containing dual specificity protein phosphatase [K04459; EC 3.1.3.16, 3.1.3.48]
- dusp2 (111957506): dual specificity protein phosphatase 2 isoform X1 [K04459; EC 3.1.3.16, 3.1.3.48]
- 111961388: dual specificity protein phosphatase 4 [K04459; EC 3.1.3.16, 3.1.3.48]
- 111962155: dual specificity protein phosphatase 8 isoform X1 [K04459; EC 3.1.3.16, 3.1.3.48]
- 111966213: dual specificity protein phosphatase 7 [K04459; EC 3.1.3.16, 3.1.3.48]
- 111971971: dual specificity protein phosphatase 8-like isoform X1 [K04459; EC 3.1.3.16, 3.1.3.48]
- 111976614: dual specificity protein phosphatase 7 [K04459; EC 3.1.3.16, 3.1.3.48]
- si:ch211-195b15.8 (111981672): tyrosine-protein phosphatase vhp-1 [K04459; EC 3.1.3.16, 3.1.3.48]
- 111982099: dual specificity protein phosphatase 4-like [K04459; EC 3.1.3.16, 3.1.3.48]
- 112072270: dual specificity protein phosphatase 7-like [K04459; EC 3.1.3.16, 3.1.3.48]
- dusp5 (112077123): dual specificity protein phosphatase 5 [K04459; EC 3.1.3.16, 3.1.3.48]
- 112079554: dual specificity protein phosphatase 16-like [K04459; EC 3.1.3.16, 3.1.3.48]
- 112079555: LOW QUALITY PROTEIN: dual specificity protein phosphatase 16-like [K04459; EC 3.1.3.16, 3.1.3.48]
- 111963101: peroxisome proliferator-activated receptor delta isoform X1 [K04504]
- 111970368: peroxisome proliferator-activated receptor delta [K04504]
- ppardb (111976916): peroxisome proliferator-activated receptor delta [K04504]
- 111951177: calcium/calmodulin-dependent protein kinase type II subunit alpha isoform X1 [K04515; EC 2.7.11.17]
- 111951816: calcium/calmodulin-dependent protein kinase type II subunit gamma-like [K04515; EC 2.7.11.17]
- 111955361: calcium/calmodulin-dependent protein kinase type II subunit delta isoform X1 [K04515; EC 2.7.11.17]
- camk2d1 (111960283): calcium/calmodulin-dependent protein kinase type II delta 1 chain isoform X1 [K04515; EC 2.7.11.17]
- 111960905: calcium/calmodulin-dependent protein kinase type II subunit beta-like [K04515; EC 2.7.11.17]
- 111964725: calcium/calmodulin-dependent protein kinase type II delta 2 chain [K04515; EC 2.7.11.17]
- 111967811: calcium/calmodulin-dependent protein kinase type II subunit gamma isoform X1 [K04515; EC 2.7.11.17]
- camk2b1 (111974573): calcium/calmodulin-dependent protein kinase type II subunit beta isoform X1 [K04515; EC 2.7.11.17]
- 111977542: calcium/calmodulin-dependent protein kinase type II subunit gamma [K04515; EC 2.7.11.17]
- 111966053: LOW QUALITY PROTEIN: low-density lipoprotein receptor-related protein 1-like [K04550]
- 111966124: LOW QUALITY PROTEIN: low-density lipoprotein receptor-related protein 1-like [K04550]
- 112071665: LOW QUALITY PROTEIN: low-density lipoprotein receptor-related protein 1-like [K04550]
- 111955450: LOW QUALITY PROTEIN: adhesion G protein-coupled receptor B1-like [K04596]
- 111964616: adhesion G protein-coupled receptor B1-like [K04596]
- 111951624: sphingosine kinase 1-like [K04718; EC 2.7.1.91]
- 111980109: sphingosine kinase 1 [K04718; EC 2.7.1.91]
- 111982461: sphingosine kinase 2 [K04718; EC 2.7.1.91]
- 112069107: sphingosine kinase 2-like [K04718; EC 2.7.1.91]
- sphk2 (112073208): sphingosine kinase 2-like [K04718; EC 2.7.1.91]
- epor (111981260): LOW QUALITY PROTEIN: erythropoietin receptor [K05079]
- 111950320: tyrosine-protein kinase receptor UFO-like [K05115; EC 2.7.10.1]
- 111963478: tyrosine-protein kinase receptor TYRO3 isoform X1 [K05116; EC 2.7.10.1]
- tyro3 (111968483): tyrosine-protein kinase receptor TYRO3 isoform X1 [K05116; EC 2.7.10.1]
- mertka (111968263): tyrosine-protein kinase Mer [K05117; EC 2.7.10.1]
- 111950058: erythropoietin [K05437]
- 111964132: erythropoietin [K05437]
- 112069794: erythropoietin [K05437]
- 112072786: erythropoietin [K05437]
- 112073524: LOW QUALITY PROTEIN: interleukin-10-like [K05443]
- gas6 (111965598): growth arrest-specific 6 [K05464]
- 112074551: tyrosine-protein phosphatase non-receptor type 6-like isoform X1 [K05697; EC 3.1.3.48]
- 112081040: tyrosine-protein phosphatase non-receptor type 6-like isoform X1 [K05697; EC 3.1.3.48]
- 111955697: LOW QUALITY PROTEIN: focal adhesion kinase 1-like [K05725; EC 2.7.10.2]
- 111970529: focal adhesion kinase 1 [K05725; EC 2.7.10.2]
- bcar1 (111952497): breast cancer anti-estrogen resistance 1 [K05726]
- 111962362: breast cancer anti-estrogen resistance 1 [K05726]
- 111957697: sarcoplasmic/endoplasmic reticulum calcium ATPase 2 isoform X1 [K05853; EC 7.2.2.10]
- 111961687: sarcoplasmic/endoplasmic reticulum calcium ATPase 2 isoform X1 [K05853; EC 7.2.2.10]
- 111963967: sarcoplasmic/endoplasmic reticulum calcium ATPase 2 [K05853; EC 7.2.2.10]
- 111971456: sarcoplasmic/endoplasmic reticulum calcium ATPase 1 [K05853; EC 7.2.2.10]
- 111974497: sarcoplasmic/endoplasmic reticulum calcium ATPase 2 isoform X1 [K05853; EC 7.2.2.10]
- atp2a1l (111978308): sarcoplasmic/endoplasmic reticulum calcium ATPase 1 [K05853; EC 7.2.2.10]
- 111980465: sarcoplasmic/endoplasmic reticulum calcium ATPase 1 [K05853; EC 7.2.2.10]
- atp2a1 (111981689): LOW QUALITY PROTEIN: sarcoplasmic/endoplasmic reticulum calcium ATPase 1 [K05853; EC 7.2.2.10]
- si:dkey-28b4.8 (112080847): sarcoplasmic/endoplasmic reticulum calcium ATPase 2-like [K05853; EC 7.2.2.10]
- creb1b (111976709): cyclic AMP-responsive element-binding protein 1 isoform X1 [K05870]
- 112073124: cyclic AMP-responsive element-binding protein 1-like isoform X1 [K05870]
- adam17a (111963100): disintegrin and metalloproteinase domain-containing protein 17 isoform X1 [K06059; EC 3.4.24.86]
- 111968888: disintegrin and metalloproteinase domain-containing protein 17 [K06059; EC 3.4.24.86]
- adam17b (111972678): disintegrin and metalloproteinase domain-containing protein 17 [K06059; EC 3.4.24.86]
- 111952180: group XV phospholipase A2 [K06129; EC 3.1.1.5]
- 111962274: group XV phospholipase A2 [K06129; EC 3.1.1.5]
- 111955705: platelet glycoprotein 4 [K06259]
- 112068599: LOW QUALITY PROTEIN: platelet glycoprotein 4-like [K06259]
- pecam1a (111981444): platelet endothelial cell adhesion molecule isoform X1 [K06471]
- 112070690: platelet endothelial cell adhesion molecule-like [K06471]
- pecam1b (112080747): platelet endothelial cell adhesion molecule-like isoform X1 [K06471]
- itgav (112075317): integrin alpha-V [K06487]
- 112068256: integrin beta-3-like [K06493]
- 112068719: integrin beta-3-like [K06493]
- 111952490: basigin isoform X1 [K06535]
- 111975350: basigin isoform X1 [K06535]
- 111959146: uncharacterized protein LOC111959146 [K06551]
- 111959562: integrin beta 5 [K06588]
- itgb5 (111977070): integrin beta 5 [K06588]
- si:ch1073-396h14.1 (111952855): disintegrin and metalloproteinase domain-containing protein 10 [K06704; EC 3.4.24.81]
- 111969384: disintegrin and metalloproteinase domain-containing protein 10 [K06704; EC 3.4.24.81]
- adam10a (111973806): disintegrin and metalloproteinase domain-containing protein 10 [K06704; EC 3.4.24.81]
- 112068468: disintegrin and metalloproteinase domain-containing protein 10-like [K06704; EC 3.4.24.81]
- adam9a (111974385): disintegrin and metalloproteinase domain-containing protein 9 [K06834; EC 3.4.24.-]
- 111966362: tyrosine-protein phosphatase non-receptor type 11 isoform X1 [K07293; EC 3.1.3.48]
- 111976610: tyrosine-protein phosphatase non-receptor type 11 isoform X1 [K07293; EC 3.1.3.48]
- 111980032: tyrosine-protein phosphatase non-receptor type 11 [K07293; EC 3.1.3.48]
- 112072408: tyrosine-protein phosphatase non-receptor type 11 [K07293; EC 3.1.3.48]
- 111954724: solute carrier family 2, facilitated glucose transporter member 1-like [K07299]
- rab14 (111974061): ras-related protein Rab-14 isoform X1 [K07881]
- 111955731: ras-related protein Rab-5A [K07887]
- rab5c (111977866): ras-related protein Rab-5C [K07889]
- 111981322: ras-related protein Rab-5C [K07889]
- 111957488: ras-related protein Rab-7a [K07897; EC 3.6.5.2]
- 111961782: ras-related protein rab7 [K07897; EC 3.6.5.2]
- 111963888: ras-related protein Rab-7a [K07897; EC 3.6.5.2]
- 111966581: ras-related protein rab7 [K07897; EC 3.6.5.2]
- 111969921: ras-related protein Rab-7a isoform X1 [K07897; EC 3.6.5.2]
- 111970110: ras-related protein rab7 isoform X1 [K07897; EC 3.6.5.2]
- 112071683: ras-related protein rab7 [K07897; EC 3.6.5.2]
- 111959823: Ras-related protein Rab-17 [K07909]
- calr3a (111952470): calreticulin [K08057]
- 111957194: calreticulin-like [K08057]
- calr (111972203): calreticulin [K08057]
- 111975319: calreticulin [K08057]
- 111979208: calreticulin [K08057]
- calr3b (112068988): calreticulin-like [K08057]
- 112069022: monocarboxylate transporter 1-like [K08179]
- 111949752: hypoxia-inducible factor 1-alpha [K08268]
- 111963342: hypoxia-inducible factor 1-alpha isoform X1 [K08268]
- hif1al2 (111964361): neuronal PAS domain-containing protein 3 [K08268]
- hif1ab (111968658): hypoxia-inducible factor 1-alpha [K08268]
- 111982824: hypoxia-inducible factor 1-alpha [K08268]
- rxrga (111957145): LOW QUALITY PROTEIN: retinoic acid receptor RXR-gamma-A-like [K08524]
- 111960836: retinoic acid receptor RXR-alpha-A [K08524]
- 111964535: retinoic acid receptor RXR-alpha-A [K08524]
- rxra (111973799): retinoic acid receptor RXR-alpha [K08524]
- 111979347: LOW QUALITY PROTEIN: retinoic acid receptor RXR-gamma-A-like [K08524]
- 111966207: peroxisome proliferator-activated receptor gamma [K08530]
- pparg (112069430): peroxisome proliferator-activated receptor gamma [K08530]
- 111969202: oxysterols receptor LXR-alpha isoform X1 [K08536]
- 111974002: oxysterols receptor LXR-alpha isoform X1 [K08536]
- 111952134: carnitine O-palmitoyltransferase 1, liver isoform-like isoform X1 [K08765; EC 2.3.1.21]
- cpt1ab (111961989): carnitine O-palmitoyltransferase 1, liver isoform [K08765; EC 2.3.1.21]
- 111978590: carnitine O-palmitoyltransferase 1, liver isoform isoform X1 [K08765; EC 2.3.1.21]
- 112075351: LOW QUALITY PROTEIN: aryl hydrocarbon receptor nuclear translocator-like [K09097]
- 111956757: pre-B-cell leukemia transcription factor 1 isoform X1 [K09355]
- pbx1b (111972375): pre-B-cell leukemia transcription factor 1 isoform X1 [K09355]
- 111979232: pre-B-cell leukemia transcription factor 1 isoform X1 [K09355]
- 112070953: pre-B-cell leukemia transcription factor 1 isoform X1 [K09355]
- 111966692: CCAAT\/enhancer-binding protein beta [K10048]
- 111976474: CCAAT\/enhancer-binding protein beta [K10048]
- 111952029: cholesterol 25-hydroxylase-like protein [K10223; EC 1.14.99.38]
- 111953068: cholesterol 25-hydroxylase-like protein 1, member 1 [K10223; EC 1.14.99.38]
- 111957758: cholesterol 25-hydroxylase-like protein [K10223; EC 1.14.99.38]
- ch25hl1.2 (111960989): LOW QUALITY PROTEIN: cholesterol 25-hydroxylase-like protein 1, member 2 [K10223; EC 1.14.99.38]
- ch25hl1.1 (111962419): cholesterol 25-hydroxylase-like protein 1, member 1 [K10223; EC 1.14.99.38]
- 111963625: cholesterol 25-hydroxylase-like protein 2 [K10223; EC 1.14.99.38]
- 111967775: cholesterol 25-hydroxylase-like protein isoform X1 [K10223; EC 1.14.99.38]
- ch25hl3 (111973817): cholesterol 25-hydroxylase-like protein [K10223; EC 1.14.99.38]
- ch25h (111978295): cholesterol 25-hydroxylase-like protein [K10223; EC 1.14.99.38]
- 111951852: NAD-dependent protein deacetylase sirtuin-1 [K11411; EC 2.3.1.286]
- 111978286: NAD-dependent protein deacetylase sirtuin-1 isoform X1 [K11411; EC 2.3.1.286]
- 111956708: prostaglandin G/H synthase 2 [K11987; EC 1.14.99.1]
- 111971482: prostaglandin G/H synthase 2 [K11987; EC 1.14.99.1]
- ptgs2b (111975404): prostaglandin G/H synthase 2 [K11987; EC 1.14.99.1]
- 111979383: prostaglandin G/H synthase 2-like [K11987; EC 1.14.99.1]
- elmo1 (111955246): engulfment and cell motility protein 1 [K12366]
- 111955848: engulfment and cell motility protein 1 [K12366]
- 111955269: serine/threonine-protein kinase Sgk1 isoform X1 [K13302; EC 2.7.11.1]
- 111955417: serine/threonine-protein kinase Sgk1-like [K13302; EC 2.7.11.1]
- 111950026: transforming growth factor beta-1-like [K13375]
- 111964258: transforming growth factor beta-1 isoform X1 [K13375]
- 112070992: transforming growth factor beta-1-like [K13375]
- 111953848: LOW QUALITY PROTEIN: phospholipid-transporting ATPase IB-like [K14802; EC 7.6.2.1]
- atp8a1 (111965904): phospholipid-transporting ATPase IA isoform X1 [K14802; EC 7.6.2.1]
- 111968963: probable phospholipid-transporting ATPase IA [K14802; EC 7.6.2.1]
- atp8a2 (111973124): LOW QUALITY PROTEIN: phospholipid-transporting ATPase IB-like [K14802; EC 7.6.2.1]
- pla2g6 (112078038): LOW QUALITY PROTEIN: 85/88 kDa calcium-independent phospholipase A2 [K16343; EC 3.1.1.4]
- 111968762: thrombospondin-1-like [K16857]
- thbs1b (111972691): thrombospondin-1 [K16857]
- 112069670: thrombospondin-1-like [K16857]
- 112080561: thrombospondin-1-like [K16857]
- 111961710: nuclear factor of activated T-cells, cytoplasmic 2 isoform X1 [K17332]
- 111966754: nuclear factor of activated T-cells, cytoplasmic 2-like isoform X1 [K17332]
- 111976218: nuclear factor of activated T-cells, cytoplasmic 2-like [K17332]
- 111952638: nuclear factor of activated T-cells, cytoplasmic 3 [K17333]
- nfatc3b (111962688): nuclear factor of activated T-cells, cytoplasmic 3 isoform X1 [K17333]
- nfatc3a (112069880): nuclear factor of activated T-cells, cytoplasmic 3 isoform X1 [K17333]
- nfatc4 (111956623): nuclear factor of activated T-cells, cytoplasmic 4-like [K17334]
- 111979577: nuclear factor of activated T-cells, cytoplasmic 4 [K17334]
- 111963070: DNA (cytosine-5)-methyltransferase 3A [K17398; EC 2.1.1.37]
- dnmt3ab (112068054): DNA (cytosine-5)-methyltransferase 3A isoform X1 [K17398; EC 2.1.1.37]
- stab2 (111955984): LOW QUALITY PROTEIN: stabilin-2 [K19013]
- 111969468: anoctamin-5 [K19480]
- 111955679: LOW QUALITY PROTEIN: anoctamin-4-like [K19499]
- ano7 (111949685): anoctamin-7 [K19501]
- 111966539: anoctamin-7 [K19501]
- 111969465: anoctamin-9 [K19503]
- si:ch211-266g18.9 (112080460): vacuolar protein sorting-associated protein 3 [K20177]
- vps11 (111981027): vacuolar protein sorting-associated protein 11 [K20179]
- 112073502: vacuolar protein sorting-associated protein 18 homolog [K20181]
- vps33a (111957891): vacuolar protein sorting-associated protein 33A [K20182]
- 111974751: vacuolar protein sorting-associated protein 33A [K20182]
- 111981786: hepatitis A virus cellular receptor 1 homolog [K20413]
- 111976375: PTB domain-containing engulfment adapter protein 1 isoform X1 [K23285]
- megf10 (111961916): multiple epidermal growth factor-like domains protein 10/11 [K24068]
- 111966656: XK-related protein 7 [K26811]
- 111977273: XK-related protein 7-like [K26811]
- 112070719: XK-related protein 9-like [K26814]
- 111959838: probable phospholipid-transporting ATPase IH isoform X1 [K26934; EC 7.6.2.1]
- 111965490: phospholipid-transporting ATPase 11C [K26934; EC 7.6.2.1]
- 111965668: phospholipid-transporting ATPase IG [K26934; EC 7.6.2.1]
- atp11c (111967440): phospholipid-transporting ATPase IG isoform X1 [K26934; EC 7.6.2.1]
- 111972240: probable phospholipid-transporting ATPase IF isoform X1 [K26934; EC 7.6.2.1]
- 111975757: probable phospholipid-transporting ATPase IF isoform X1 [K26934; EC 7.6.2.1]
- 112073349: probable phospholipid-transporting ATPase IH [K26934; EC 7.6.2.1]

The pathway described above: Efferocytosis - Salvelinus sp. IW2-2015 (Arctic char)
KEGG pathway salp04148
Class: Cellular Processes > Transport and catabolism
